Tryptophan metabolism in Ruminococcus gauvreauii DSM 19829
Subsystem of AGORA2 Ruminococcus gauvreauii DSM 19829, a genome-scale metabolic model of Ruminococcus gauvreauii DSM 19829, version 2.01. It holds 9 reactions and 10 genes.

reaction | equation | compartment | EC | gene rule | PMID
ACACT1r: Acetyl Coenzyme A C-Acetyltransferase | 2 Acetyl-CoA <=> Acetoacetyl-CoA + Coenzyme A | cytosol | 2.3.1.9 | g.207264.CDS.2689 or g.207264.CDS.2689 | -
ANS: anthranilate synthase | chorismate + L-glutamine => anthranilate + L-glutamate + proton + Pyruvate | cytosol | 4.1.3.27 | g.207264.CDS.778 and (g.207264.CDS.95 or g.207264.CDS.758) | -
ANPRT: anthranilate phosphoribosyltransferase | anthranilate + 5-Phospho-alpha-D-ribose 1-diphosphate => Diphosphate + N-(5-Phospho-D-ribosyl)anthranilate | cytosol | 2.4.2.18 | g.207264.CDS.2834 | -
PRAI: phosphoribosylanthranilate isomerase | N-(5-Phospho-D-ribosyl)anthranilate <=> 1-(2-Carboxyphenylamino)-1-deoxy-D-ribulose 5-phosphate | cytosol | 5.3.1.24 | g.207264.CDS.256 | -
IGPS: indole-3-glycerol-phosphate synthase | 1-(2-Carboxyphenylamino)-1-deoxy-D-ribulose 5-phosphate + proton => C-(3-Indolyl)-glycerol 3-phosphate + Carbon dioxide + Water | cytosol | 4.1.1.48 | g.207264.CDS.189 | -
TRPS1: tryptophan synthase (indoleglycerol phosphate) | C-(3-Indolyl)-glycerol 3-phosphate + L-serine => Glyceraldehyde 3-phosphate + Water + L-tryptophan | cytosol | 4.2.1.20 | (g.207264.CDS.725 and g.207264.CDS.514) or g.207264.CDS.2450 | -
TRPS3: tryptophan synthase (indoleglycerol phosphate) | C-(3-Indolyl)-glycerol 3-phosphate => Glyceraldehyde 3-phosphate + Indole | cytosol | 4.1.2.8, 4.2.1.20 | (g.207264.CDS.514 and g.207264.CDS.725) or g.207264.CDS.2450 | -
TRPS2: tryptophan synthase (indole) | Indole + L-serine => Water + L-tryptophan | cytosol | 4.2.1.122, 4.2.1.20 | (g.207264.CDS.725 and g.207264.CDS.514) or g.207264.CDS.2450 | -
ANS2: anthranilate synthase 2 | chorismate + Ammonium => anthranilate + Water + proton + Pyruvate | cytosol | 4.1.3.27 | (g.207264.CDS.95 or g.207264.CDS.758) and g.207264.CDS.778 | -

Genes: g.207264.CDS.2689, g.207264.CDS.2834, g.207264.CDS.778, g.207264.CDS.95, g.207264.CDS.758, g.207264.CDS.189, g.207264.CDS.256, g.207264.CDS.725, g.207264.CDS.514, g.207264.CDS.2450